L-methionine biosynthesis via de novo pathway in Lachnellula subtilissima

Class: Amino-acid biosynthesis. Proteins placed by automatic annotation (unreviewed entries).

Sub-pathway: L-homoserine from L-aspartate
Step 2 of 3: aspartate-semialdehyde dehydrogenase (EC 1.2.1.11). Genes: LSUB1_G001123 (A0A8H8RTL3)
  L-aspartate 4-semialdehyde + phosphate + NADP(+) = 4-phospho-L-aspartate + NADPH + H(+) [RHEA:24284]
Step 3 of 3: homoserine dehydrogenase (EC 1.1.1.3). Genes: LSUB1_G007572 (A0A8H8U3Y9)
  L-homoserine + NADP(+) = L-aspartate 4-semialdehyde + NADPH + H(+) [RHEA:15761]

Not placed at a step:
Other members. Genes: met26 (LSUB1_G003591, A0A8H8RZ02)
